One subsystem of Path2Models BMID000000141476, a genome-scale metabolic model of cyanobacterium UCYN-A: 1 reaction and 1 gene.
The model assigns no subsystems; reactions are grouped by the KEGG pathway of their KEGG reaction, so a group may be only a fragment of its pathway. Arrows are two-way because the pipeline did not curate directions.

reaction | equation | compartment | EC | gene rule | PMID
dTDPglucose 4,6-hydro-lyase | H2O + dTDP-4-dehydro-6-deoxy-alpha-D-glucose <=> dTDP-alpha-D-glucose | intracellular | 4.2.1.46 | UCYN_11760 | -

Subsystem: Biosynthesis of vancomycin group antibiotics